Organism: Paraburkholderia caffeinitolerans. Proteins placed by automatic annotation (unreviewed entries).

Member: aconitate hydratase (EC 4.2.1.3); 2-methylcitrate dehydratase (EC 4.2.1.79). Genes: prpD (LMG28688_04764, A0A6J5GG75)
  citrate = D-threo-isocitrate [RHEA:10336]
  (2S,3S)-2-methylcitrate = 2-methyl-cis-aconitate + H2O [RHEA:17725]
Member: aconitate hydratase (EC 4.2.1.3); 2-methylisocitrate dehydratase (EC 4.2.1.99). Genes: acnB (LMG28688_05655, A0A6J5GPC1)
  citrate = D-threo-isocitrate [RHEA:10336]
  (2S,3R)-3-hydroxybutane-1,2,3-tricarboxylate = 2-methyl-cis-aconitate + H2O [RHEA:17941]
Member: methylisocitrate lyase (EC 4.1.3.30). Genes: prpB_2 (LMG28688_04483, A0A6J5GHV0)
  (2S,3R)-3-hydroxybutane-1,2,3-tricarboxylate = pyruvate + succinate [RHEA:16809]

Pathway: propanoate degradation (organic acid metabolism) in Paraburkholderia caffeinitolerans.
